Membrane Lipid Metabolism in Bacillus coagulans DSM 1 ATCC 7050
Subsystem of EMBL GEMs Bacillus coagulans DSM 1 ATCC 7050, a genome-scale metabolic model of Bacillus coagulans DSM 1 ATCC 7050. It holds 39 reactions and 16 genes.
The model file names no subsystems; reactions are grouped by the subsystem or pathway that their identifiers have in BiGG, VMH, KEGG or MetaCyc, so a group may be only a fragment of its pathway.

- Butanoyl-CoA + FAD <=> Crotonoyl-CoA + FADH2 in the cytosol. Acyl-CoA dehydrogenase (butanoyl-CoA) (EC 1.3.99.3), no gene assigned.
- (S)-3-Hydroxybutanoyl-CoA <=> Crotonoyl-CoA + H2O in the cytosol. 3-hydroxyacyl-CoA dehydratase (3-hydroxybutanoyl-CoA) (EC 4.2.1.55), encoded by BF29_RS15950.
- FAD + Hexanoyl-CoA (n-C6:0CoA) <=> FADH2 + Trans-Hex-2-enoyl-CoA in the cytosol. Acyl-CoA dehydrogenase (hexanoyl-CoA) (EC 1.3.99.3), no gene assigned.
- (S)-3-Hydroxyhexanoyl-CoA <=> H2O + Trans-Hex-2-enoyl-CoA in the cytosol. 3-hydroxyacyl-CoA dehydratase (3-hydroxyhexanoyl-CoA) (EC 4.2.1.74), encoded by BF29_RS04970 or BF29_RS15950.
- FAD + Octanoyl-CoA (n-C8:0CoA) <=> FADH2 + Trans-Oct-2-enoyl-CoA in the cytosol. Acyl-CoA dehydrogenase (octanoyl-CoA) (EC 1.3.99.3), no gene assigned.
- (S)-3-Hydroxyoctanoyl-CoA <=> H2O + Trans-Oct-2-enoyl-CoA in the cytosol. 3-hydroxyacyl-CoA dehydratase (3-hydroxyoctanoyl-CoA) (EC 4.2.1.74), encoded by BF29_RS04970 or BF29_RS15950.
- Decanoyl-CoA (n-C10:0CoA) + FAD <=> Trans-Dec-2-enoyl-CoA + FADH2 in the cytosol. Acyl-CoA dehydrogenase (decanoyl-CoA) (EC 1.3.99.3), no gene assigned.
- (S)-3-Hydroxydecanoyl-CoA <=> Trans-Dec-2-enoyl-CoA + H2O in the cytosol. 3-hydroxyacyl-CoA dehydratase (3-hydroxydecanoyl-CoA) (EC 4.2.1.74), encoded by BF29_RS04970 or BF29_RS15950.
- Tetradecenoyl-CoA (n-C14:1CoA) <=> Trans-Tetradec-2-enoyl-CoA in the cytosol. 3-cis-2-trans-enoyl-CoA isomerase (EC 5.3.3.8), encoded by BF29_RS07425 or BF29_RS15950.
- (S)-3-Hydroxytetradecanoyl-CoA <=> H2O + Trans-Tetradec-2-enoyl-CoA in the cytosol. 3-hydroxyacyl-CoA dehydratase (3-hydroxytetradecanoyl-CoA) (EC 4.2.1.74), encoded by BF29_RS04970 or BF29_RS15950.
- Hexadecenoyl-CoA (n-C16:1CoA) <=> Trans-Hexadec-2-enoyl-CoA in the cytosol. 3-cis-2-trans-enoyl-CoA isomerase (EC 5.3.3.8), encoded by BF29_RS07425 or BF29_RS15950.
- (S)-3-Hydroxyhexadecanoyl-CoA <=> H2O + Trans-Hexadec-2-enoyl-CoA in the cytosol. 3-hydroxyacyl-CoA dehydratase (3-hydroxyhexadecanoyl-CoA) (EC 4.2.1.74), encoded by BF29_RS04970 or BF29_RS15950.
- Octadecenoyl-CoA (n-C18:1CoA) <=> Trans-Octadec-2-enoyl-CoA in the cytosol. 3-cis-2-trans-enoyl-CoA isomerase (EC 5.3.3.8), encoded by BF29_RS07425 or BF29_RS15950.
- (S)-3-Hydroxyoctadecanoyl-CoA <=> H2O + Trans-Octadec-2-enoyl-CoA in the cytosol. 3-hydroxyacyl-CoA dehydratase (3-hydroxyoctadecanoyl-CoA) (EC 4.2.1.134), encoded by BF29_RS15950.
- (S)-3-Hydroxybutanoyl-CoA + NAD+ => Acetoacetyl-CoA + H+ + NADH in the cytosol. 3-hydroxyacyl-CoA dehydrogenase (acetoacetyl-CoA) (EC 1.1.1.35), encoded by BF29_RS02210 or BF29_RS07425.
- 2 Acetyl-CoA <=> Acetoacetyl-CoA + CoA in the cytosol. Acetyl-CoA C-acetyltransferase (EC 2.3.1.9), encoded by BF29_RS12905 or BF29_RS10250 or WP_080588401.1.
- Acetoacetyl-CoA + CoA => 2 Acetyl-CoA in the cytosol. 3-ketoacyl-CoA thiolase (EC 2.3.1.9), encoded by BF29_RS02215.
- Acetyl-CoA + Butanoyl-CoA <=> 3-Oxohexanoyl-CoA + CoA in the cytosol. Acetyl-CoA C-acyltransferase (butanoyl-CoA) (r) (EC 2.3.1.9), encoded by BF29_RS06530 or BF29_RS12905.
- 3-Oxohexanoyl-CoA + H+ + NADH <=> (S)-3-Hydroxyhexanoyl-CoA + NAD+ in the cytosol. 3-hydroxyacyl-CoA dehydrogenase (3-oxohexanoyl-CoA) (EC 1.1.1.35), encoded by BF29_RS06535.
- (S)-3-Hydroxyhexanoyl-CoA + NAD+ => 3-Oxohexanoyl-CoA + H+ + NADH in the cytosol. 3-hydroxyacyl-CoA dehydrogenase (3-oxohexanoyl-CoA) (EC 1.1.1.35), encoded by BF29_RS02210 or BF29_RS07425.
- Acetyl-CoA + Hexanoyl-CoA (n-C6:0CoA) <=> 3-Oxooctanoyl-CoA + CoA in the cytosol. Acetyl-CoA C-acyltransferase (hexanoyl-CoA) (r) (EC 2.3.1.9), encoded by BF29_RS06530.
- 3-Oxooctanoyl-CoA + H+ + NADH <=> (S)-3-Hydroxyoctanoyl-CoA + NAD+ in the cytosol. 3-hydroxyacyl-CoA dehydrogenase (3-oxooctanoyl-CoA) (EC 1.1.1.35), encoded by BF29_RS06535.
- (S)-3-Hydroxyoctanoyl-CoA + NAD+ => 3-Oxooctanoyl-CoA + H+ + NADH in the cytosol. 3-hydroxyacyl-CoA dehydrogenase (3-oxooctanoyl-CoA) (EC 1.1.1.35), encoded by BF29_RS02210 or BF29_RS07425.
- Acetyl-CoA + Octanoyl-CoA (n-C8:0CoA) <=> 3-Oxodecanoyl-CoA + CoA in the cytosol. Acetyl-CoA C-acyltransferase (octanoyl-CoA) (r) (EC 2.3.1.9), encoded by BF29_RS06530.
- 3-Oxodecanoyl-CoA + H+ + NADH <=> (S)-3-Hydroxydecanoyl-CoA + NAD+ in the cytosol. 3-hydroxyacyl-CoA dehydrogenase (3-oxodecanoyl-CoA) (EC 1.1.1.35), encoded by BF29_RS06535.
- (S)-3-Hydroxydecanoyl-CoA + NAD+ => 3-Oxodecanoyl-CoA + H+ + NADH in the cytosol. 3-hydroxyacyl-CoA dehydrogenase (3-oxodecanoyl-CoA) (EC 1.1.1.35), encoded by BF29_RS02210 or BF29_RS07425.
- Acetyl-CoA + Tetradecanoyl-CoA (n-C14:0CoA) <=> 3-Oxohexadecanoyl-CoA + CoA in the cytosol. Acetyl-CoA C-acyltransferase (tetradecanoyl-CoA) (r) (EC 2.3.1.9), encoded by BF29_RS06530.
- 3-Oxohexadecanoyl-CoA + H+ + NADH <=> (S)-3-Hydroxyhexadecanoyl-CoA + NAD+ in the cytosol. 3-hydroxyacyl-CoA dehydrogenase (3-oxohexadecanoyl-CoA) (EC 1.1.1.35), encoded by BF29_RS06535.
- (S)-3-Hydroxyhexadecanoyl-CoA + NAD+ => 3-Oxohexadecanoyl-CoA + H+ + NADH in the cytosol. 3-hydroxyacyl-CoA dehydrogenase (3-oxohexadecanoyl-CoA) (EC 1.1.1.35), encoded by BF29_RS02210 or BF29_RS07425.
- 3-Oxooctadecanoyl-CoA + CoA <=> Acetyl-CoA + Palmitoyl-CoA (n-C16:0CoA) in the cytosol. Acetyl-CoA acyltransferase (hexadecanoyl-CoA), (r), encoded by BF29_RS02215.
- Acetyl-CoA + ATP + Bicarbonate => ADP + H+ + Malonyl-CoA + Phosphate in the cytosol. Acetyl-CoA carboxylase (EC 6.4.1.2), encoded by accB and accA and accD and BF29_RS02940 and accC.
- Acyl carrier protein + Malonyl-CoA <=> CoA + Malonyl-[acyl-carrier protein] in the cytosol. Malonyl-CoA-ACP transacylase (EC 2.3.1.86), no gene assigned.
- Acetyl-ACP + H+ + Malonyl-[acyl-carrier protein] => Acyl carrier protein + Acetoacetyl-ACP + CO2 in the cytosol. Beta-ketoacyl-ACP synthase (EC 2.3.1.86), encoded by BF29_RS08525.
- Acyl carrier protein + Acetyl-CoA <=> Acetyl-ACP + CoA in the cytosol. Acetyl-CoA ACP transacylase (EC 2.3.1.86), no gene assigned.
- (S)-3-Hydroxyoctadecanoyl-CoA + NAD+ => 3-Oxooctadecanoyl-CoA + H+ + NADH in the cytosol. 3-hydroxyacyl-CoA dehydrogenase (3-oxooctadecanoyl-CoA) (EC 1.1.1.35), encoded by BF29_RS07425.
- 3-Oxododecanoyl-CoA + H+ + NADH <=> (S)-3-Hydroxydodecanoyl-CoA + NAD+ in the cytosol. 3-hydroxyacyl-CoA dehydrogenase (3-oxododecanoyl-CoA) (EC 1.1.1.35), encoded by BF29_RS06535.
- (S)-3-Hydroxydodecanoyl-CoA + NAD+ => 3-Oxododecanoyl-CoA + H+ + NADH in the cytosol. 3-hydroxyacyl-CoA dehydrogenase (3-oxododecanoyl-CoA) (EC 1.1.1.35), encoded by BF29_RS02210 or BF29_RS07425.
- 3-Oxotetradecanoyl-CoA + H+ + NADH <=> (S)-3-Hydroxytetradecanoyl-CoA + NAD+ in the cytosol. 3-hydroxyacyl-CoA dehydrogenase (3-oxotetradecanoyl-CoA) (EC 1.1.1.35), encoded by BF29_RS06535.
- (S)-3-Hydroxytetradecanoyl-CoA + NAD+ => 3-Oxotetradecanoyl-CoA + H+ + NADH in the cytosol. 3-hydroxyacyl-CoA dehydrogenase (3-oxotetradecanoyl-CoA) (EC 1.1.1.35), encoded by BF29_RS02210 or BF29_RS07425.